A KEGG organism pathway
Organism: Pieris rapae (cabbage white) (Eukaryotes > Animals > Insects > Lepidoptera)
Genes are placed on KEGG's reference pathway by orthology. The organism may not use every step.

Reaction sequence 1
(1) beta-D-Glucose 6-phosphate => D-Glucono-1,5-lactone 6-phosphate. beta-D-Glucose 6-phosphate + NADP+ <=> D-Glucono-1,5-lactone 6-phosphate + NADPH + H+ (R02736, EC 1.1.1.363, 1.1.1.49). Catalysed by glucose-6-phosphate 1-dehydrogenase: Zw (110998747). Alternatively: beta-D-Glucose 6-phosphate + NAD+ <=> D-Glucono-1,5-lactone 6-phosphate + NADH + H+ (R10907, EC 1.1.1.363). Catalysed by glucose-6-phosphate 1-dehydrogenase: Zw.
(2) D-Glucono-1,5-lactone 6-phosphate => 6-Phospho-D-gluconate. D-Glucono-1,5-lactone 6-phosphate + H2O <=> 6-Phospho-D-gluconate (R02035, EC 3.1.1.31). Catalysed by 6-phosphogluconolactonase: 6pgl (110995091).
(3) 6-Phospho-D-gluconate => D-Ribulose 5-phosphate. 6-Phospho-D-gluconate + NADP+ <=> D-Ribulose 5-phosphate + CO2 + NADPH + H+ (R01528, EC 1.1.1.44). Catalysed by 6-phosphogluconate dehydrogenase: 110999278, 110996324. Alternatively: 6-Phospho-D-gluconate + NAD+ <=> D-Ribulose 5-phosphate + CO2 + NADH + H+ (R10221, EC 1.1.1.343). Catalysed by 6-phosphogluconate dehydrogenase: 110999278, 110996324.
(4) D-Ribulose 5-phosphate <=> D-Xylulose 5-phosphate (R01529, EC 5.1.3.1). Catalysed by ribulose-phosphate 3-epimerase: Rpe (110999474).
(5) From the product of step 3: D-Ribulose 5-phosphate <=> D-Ribose 5-phosphate. D-Ribose 5-phosphate <=> D-Ribulose 5-phosphate (R01056, EC 5.3.1.6). Catalysed by ribose 5-phosphate isomerase A: Rpi (110998525).
(6) D-Ribose 5-phosphate + D-Xylulose 5-phosphate <=> Sedoheptulose 7-phosphate + D-Glyceraldehyde 3-phosphate. Sedoheptulose 7-phosphate + D-Glyceraldehyde 3-phosphate <=> D-Ribose 5-phosphate + D-Xylulose 5-phosphate (R01641, EC 2.2.1.1). Catalysed by transketolase: 110995723.
(7) Sedoheptulose 7-phosphate + D-Glyceraldehyde 3-phosphate <=> D-Erythrose 4-phosphate + D-Fructose 6-phosphate (R08575, EC 2.2.1.2). Catalysed by transaldolase: Taldo (110992869).
(8) D-Erythrose 4-phosphate + D-Xylulose 5-phosphate <=> D-Fructose 6-phosphate + D-Glyceraldehyde 3-phosphate. D-Fructose 6-phosphate + D-Glyceraldehyde 3-phosphate <=> D-Erythrose 4-phosphate + D-Xylulose 5-phosphate (R01067, EC 2.2.1.1). Catalysed by transketolase: 110995723.
(9) D-Fructose 6-phosphate <=> alpha-D-Glucose 6-phosphate. alpha-D-Glucose 6-phosphate <=> D-Fructose 6-phosphate (R13199, EC 5.3.1.9). Catalysed by glucose-6-phosphate isomerase: Pgi (110996817).
(10) alpha-D-Glucose 6-phosphate <=> beta-D-Glucose 6-phosphate (R02739, EC 5.3.1.9). Catalysed by glucose-6-phosphate isomerase: Pgi.

Further reactions
* D-Fructose 6-phosphate => D-Fructose 1,6-bisphosphate. ATP + D-Fructose 6-phosphate <=> ADP + D-Fructose 1,6-bisphosphate (R00756, EC 2.7.1.11). Catalysed by 6-phosphofructokinase 1: Pfk (111004100).
* D-Fructose 1,6-bisphosphate <=> D-Glyceraldehyde 3-phosphate. D-Fructose 1,6-bisphosphate <=> Glycerone phosphate + D-Glyceraldehyde 3-phosphate (R01068, EC 4.1.2.13). Catalysed by fructose-bisphosphate aldolase, class I: Ald1 (110993173), 111004324.
* D-Ribose 5-phosphate <=> 5-Phospho-alpha-D-ribose 1-diphosphate. ATP + D-Ribose 5-phosphate <=> AMP + 5-Phospho-alpha-D-ribose 1-diphosphate (R01049, EC 2.7.6.1). Catalysed by ribose-phosphate pyrophosphokinase: Prps (111000898), 111003638.
* D-Fructose 1,6-bisphosphate => D-Fructose 6-phosphate. D-Fructose 1,6-bisphosphate + H2O <=> D-Fructose 6-phosphate + Orthophosphate (R00762, EC 3.1.3.11). Catalysed by fructose-1,6-bisphosphatase I: fbp (111003194).
* alpha-D-Glucose 6-phosphate <=> beta-D-Fructose 6-phosphate (R02740, EC 5.3.1.9). Catalysed by glucose-6-phosphate isomerase: Pgi.
* D-Glycerate => 2-Phospho-D-glycerate. D-Glycerate + ATP <=> 2-Phospho-D-glycerate + ADP (R08572, EC 2.7.1.165). Catalysed by glycerate 2-kinase: 110998693.
* D-Glucose => D-Glucono-1,5-lactone. D-Glucose + Quinone <=> D-Glucono-1,5-lactone + Hydroquinone (R00305, EC 1.1.5.9). Catalysed by glucose 1-dehydrogenase (FAD, quinone): 111004378, 111002265, 111004407, Gld (110998269).
* D-Glucono-1,5-lactone => D-Gluconic acid. D-Glucono-1,5-lactone + H2O <=> D-Gluconic acid (R01519, EC 3.1.1.17). Catalysed by gluconolactonase: 110997318, 110997342, 123689749.
* D-Ribose <=> D-Ribose 5-phosphate. ATP + D-Ribose <=> ADP + D-Ribose 5-phosphate (R01051, EC 2.7.1.15). Catalysed by ribokinase: 110991339.
* alpha-D-Ribose 1-phosphate <=> D-Ribose 5-phosphate (R01057, EC 5.4.2.2, 5.4.2.7). Catalysed by phosphoglucomutase: Pgm1 (110996120); phosphoglucomutase / phosphopentomutase: Pgm2a (110999253).
* Sedoheptulose => Sedoheptulose 7-phosphate. ATP + Sedoheptulose <=> ADP + Sedoheptulose 7-phosphate (R01844, EC 2.7.1.14). Catalysed by sedoheptulokinase: 111003733.
* 2-Deoxy-D-ribose 1-phosphate <=> 2-Deoxy-D-ribose 5-phosphate (R02749, EC 5.4.2.7). Catalysed by phosphoglucomutase / phosphopentomutase: Pgm2a.
* 2-Deoxy-D-ribose 5-phosphate <=> D-Glyceraldehyde 3-phosphate. 2-Deoxy-D-ribose 5-phosphate <=> D-Glyceraldehyde 3-phosphate + Acetaldehyde (R01066, EC 4.1.2.4). Catalysed by deoxyribose-phosphate aldolase: Dera (111000939).
* Deoxyribose <=> 2-Deoxy-D-ribose 5-phosphate. 2-Deoxy-D-ribose 5-phosphate + ADP <=> Deoxyribose + ATP (R02750, EC 2.7.1.15). Catalysed by ribokinase: 110991339.

This pathway is Pentose phosphate pathway - Pieris rapae (cabbage white).
KEGG pathway prap00030
Class: Metabolism > Carbohydrate metabolism

Modules complete in this genome
* Pentose phosphate pathway (Pentose phosphate cycle) (M00004)
* PRPP biosynthesis, ribose-5P => PRPP (M00005)
* Pentose phosphate pathway, oxidative phase, glucose-6P => ribulose-5P (M00006)
* Pentose phosphate pathway, non-oxidative phase, fructose-6P => ribose-5P (M00007)
